Gluconeogenesis in Thalassobius vesicularis

Class: Carbohydrate biosynthesis. Proteins placed by automatic annotation (unreviewed entries).

Member: glucose-6-phosphate isomerase (EC 5.3.1.9). Genes: pgi (E7681_03675, A0A4S3MFP7)
  alpha-D-glucose 6-phosphate = beta-D-fructose 6-phosphate [RHEA:11816]
Member: triose-phosphate isomerase (EC 5.3.1.1). Genes: tpiA (E7681_07360, A0A4S3MB27)
  D-glyceraldehyde 3-phosphate = dihydroxyacetone phosphate [RHEA:18585]
Member: phosphoenolpyruvate carboxykinase (ATP) (EC 4.1.1.49). Genes: pckA (E7681_01005, A0A4S3MCP9)
  oxaloacetate + ATP = phosphoenolpyruvate + ADP + CO2 [RHEA:18617]
Member: pyruvate carboxylase (EC 6.4.1.1). Genes: E7681_11410 (A0A4S3M7G1)
  hydrogencarbonate + pyruvate + ATP = oxaloacetate + ADP + phosphate + H(+) [RHEA:20844]
